Lipoprotein biosynthesis (signal peptide cleavage) in Massilia timonae CCUG 45783

Class: Protein modification. Proteins placed by automatic annotation (unreviewed entries).

Other members. Genes: lspA (HMPREF9710_01833, K9DW00)
